# Phosphonate and phosphinate metabolism - Aquila chrysaetos chrysaetos (golden eagle)
KEGG pathway achc00440
Organism: Aquila chrysaetos chrysaetos (golden eagle) (Eukaryotes > Animals > Birds > Accipitriformes)
The steps and any description are KEGG's general ones. This genome's genes are matched to them by orthology.
Class: Metabolism > Metabolism of other amino acids

Natural products containing carbon-phosphorous bonds, so-called C-P compounds, are derivatives of phosphonate and phosphinate with substitution of alkyl group for hydrogen of phosphorus-hydrogen bonds. C-P compounds have been found in many organisms, but only protists and bacteria, mostly Actinobacteria, have biosynthetic capacity. A common reaction in the biosynthetic pathway is C-P bond forming reaction from phosphoenolpyruvate (PEP) to phosphonopyruvate (PnPy) catalyzed by PEP phosphomutase. 2-Aminoethylphosphonate (AEP) is the most abundant C-P compound in the natural world. AEP derivatives include phosphonoprotein, phosphonoglycan, and phosphonolipid. Other known C-P compounds are bioactive substances used in medicine (antibiotics) and agriculture (herbicide) such as fosfomycin, FR-33289, rhizocticin, and bialaphos.

Reactions:
- 2-Aminoethylphosphonate => CMP-2-aminoethylphosphonate. CTP + 2-Aminoethylphosphonate <=> Diphosphate + CMP-2-aminoethylphosphonate (R04247, EC 2.7.7.14). Catalysed by ethanolamine-phosphate cytidylyltransferase: PCYT2 (115342313).
- CMP-2-aminoethylphosphonate => Diacylglyceryl-2-aminoethylphosphonate. CMP-2-aminoethylphosphonate + 1,2-Diacyl-sn-glycerol <=> CMP + Diacylglyceryl-2-aminoethylphosphonate (R04920, EC 2.7.8.1). Catalysed by ethanolaminephosphotransferase: 115340073, SELENOI (115350838); choline/ethanolamine phosphotransferase: CEPT1 (115335182).
- N-Trimethyl-2-aminoethylphosphonate => CMP-N-trimethyl-2-aminoethylphosphonate. CTP + N-Trimethyl-2-aminoethylphosphonate <=> Diphosphate + CMP-N-trimethyl-2-aminoethylphosphonate (R02590, EC 2.7.7.15). Catalysed by choline-phosphate cytidylyltransferase: PCYT1B (115343531), PCYT1A (115347000).
- CMP-N-trimethyl-2-aminoethylphosphonate => Diacylglyceryl-N-trimethyl-2-aminoethylphosphonate. CMP-N-trimethyl-2-aminoethylphosphonate + 1,2-Diacyl-sn-glycerol <=> CMP + Diacylglyceryl-N-trimethyl-2-aminoethylphosphonate (R04922, EC 2.7.8.2). Catalysed by diacylglycerol cholinephosphotransferase: CHPT1 (115352301); choline/ethanolamine phosphotransferase: CEPT1.
